FAD biosynthesis in Plantibacter flavus

Class: Cofactor biosynthesis. Proteins placed by automatic annotation (unreviewed entries).

Sub-pathway: FAD from FMN
Step 1 of 1: FAD synthase (EC 2.7.7.2); riboflavin kinase (EC 2.7.1.26). Genes: EDD42_2340 (A0A3N2C415)
  FMN + ATP + H(+) = FAD + diphosphate [RHEA:17237]
  riboflavin + ATP = FMN + ADP + H(+) [RHEA:14357]
